Eubacteriaceae bacterium ES3
============================

Carbohydrate-active enzymes of this genome, by CAZy family (locus or protein name [GenBank protein]).
Taxonomy ID: 3064258
Lineage: cellular organisms; Bacteria; Bacillati; Bacillota; Clostridia; Eubacteriales; Eubacteriaceae; unclassified Eubacteriaceae
Glycoside Hydrolases (GH) in 8 proteins; GlycosylTransferases (GT) in 29 proteins; Carbohydrate Esterases (CE) in 1 proteins; Carbohydrate-Binding Modules (CBM) in 5 proteins

GH3
  Q5O24_07500 [WKY49145.1]
GH5
  Q5O24_02175 [WKY48162.1]
GH25
  Q5O24_05215 [WKY48717.1]
GH77
  Q5O24_07870 (MalQ) [WKY46308.1]
GHnc
  Q5O24_01135 [WKY47962.1]
  Q5O24_11150 [WKY46910.1]
GT1
  Q5O24_06410 [WKY48945.1]
  Q5O24_10095 [WKY46727.1]
GT2
  Q5O24_02950 [WKY48303.1]
  Q5O24_02955 [WKY48304.1]
  Q5O24_01145 [WKY47964.1]
  Q5O24_01150 [WKY47965.1]
  Q5O24_14390 [WKY47520.1]
  Q5O24_12010 [WKY47079.1]
  Q5O24_02930 [WKY48299.1]
  Q5O24_05055 [WKY48685.1]
  Q5O24_01170 [WKY47969.1]
  Q5O24_09485 [WKY46612.1]
  Q5O24_08625 [WKY46449.1]
  Q5O24_11310 [WKY46942.1]
  Q5O24_11245 [WKY46929.1]
  Q5O24_11270 [WKY46934.1]
GT2+GT2
  Q5O24_01130 [WKY47961.1]
GT4
  Q5O24_06620 [WKY48985.1]
  Q5O24_02940 (PelF) [WKY48301.1]
  Q5O24_08635 [WKY49235.1]
  Q5O24_11285 [WKY46937.1]
  Q5O24_11280 [WKY46936.1]
  Q5O24_08630 [WKY46450.1]
GT5
  Q5O24_00350 (GlgA) [WKY47814.1]
GT28
  Q5O24_13005 (MurG) [WKY47265.1]
  Q5O24_08965 [WKY46515.1]
GT35
  Q5O24_00365 [WKY47817.1]
  Q5O24_00340 [WKY47812.1]
GT51
  Q5O24_08370 [WKY46401.1]
CE4
  Q5O24_01645 [WKY48059.1]
CBM34+GH13
  Q5O24_00345 [WKY47813.1]
CBM48+GH13
  Q5O24_00370 (GlgB) [WKY47818.1]
CBM54
  Q5O24_00470 [WKY47834.1]
  Q5O24_12055 [WKY47088.1]
  Q5O24_11370 [WKY46954.1]